Ubiquitin mediated proteolysis - Solanum dulcamara (climbing nightshade)
KEGG pathway sdul04120
Organism: Solanum dulcamara (climbing nightshade) (Eukaryotes > Plants > Eudicots > Nightshade family)
Projected from a reference pathway through KEGG orthologs, so not all of it need apply to this organism.
Class: Genetic Information Processing > Folding, sorting and degradation

## Genes
129901070: polyubiquitin [K08770]
129891987: polyubiquitin [K08770]
129877368: polyubiquitin [K08770]
129886418: ubiquitin-60S ribosomal protein L40 [K02927]
129888643: ubiquitin-60S ribosomal protein L40 [K02927]
129890237: ubiquitin-60S ribosomal protein L40 [K02927]
129887083: ubiquitin-40S ribosomal protein S27a [K02977]
129883417: ubiquitin-40S ribosomal protein S27a-like [K02977]
129883492: ubiquitin-40S ribosomal protein S27a-like [K02977]
129901760: ubiquitin-activating enzyme E1 1-like isoform X1 [K03178; EC 6.2.1.45]
129882436: ubiquitin-activating enzyme E1 1-like [K03178; EC 6.2.1.45]
129900418: SUMO-activating enzyme subunit 1B-1-like [K10684; EC 6.2.1.45]
129895401: SUMO-activating enzyme subunit 1B-1-like [K10684; EC 6.2.1.45]
129885427: SUMO-activating enzyme subunit 2 isoform X1 [K10685; EC 6.2.1.45]
129887153: NEDD8-activating enzyme E1 catalytic subunit [K10686; EC 6.2.1.64]
129899202: ubiquitin-conjugating enzyme E2 2 [K10573; EC 2.3.2.23]
129872844: ubiquitin-conjugating enzyme E2 2-like [K10573; EC 2.3.2.23]
129874254: ubiquitin-conjugating enzyme E2 2-like [K10573; EC 2.3.2.23]
129896909: ubiquitin-conjugating enzyme E2 2-like [K10573; EC 2.3.2.23]
129902742: ubiquitin-conjugating enzyme E2 20 [K06688; EC 2.3.2.23]
129886489: ubiquitin-conjugating enzyme E2 28-like [K06689; EC 2.3.2.23]
129900840: ubiquitin-conjugating enzyme E2-17 kDa [K06689; EC 2.3.2.23]
129901473: ubiquitin-conjugating enzyme E2-17 kDa-like isoform X1 [K06689; EC 2.3.2.23]
129890134: SUMO-conjugating enzyme UBC9-like isoform X1 [K06689; EC 2.3.2.23]
129880716: ubiquitin-conjugating enzyme E2 10-like [K06689; EC 2.3.2.23]
129892486: ubiquitin-conjugating enzyme E2 28 [K06689; EC 2.3.2.23]
129871994: ubiquitin-conjugating enzyme E2 10-like [K06689; EC 2.3.2.23]
129896070: ubiquitin-conjugating enzyme E2 5A-like [K06689; EC 2.3.2.23]
129876000: ubiquitin-conjugating enzyme E2 28-like [K06689; EC 2.3.2.23]
129887835: constitutive photomorphogenesis protein 10-like [K20217; EC 2.3.2.23]
129884406: constitutive photomorphogenesis protein 10-like [K20217; EC 2.3.2.23]
129870479: ubiquitin-conjugating enzyme E2 7 [K10575; EC 2.3.2.23]
129881020: ubiquitin-conjugating enzyme E2 7 [K10575; EC 2.3.2.23]
129881971: ubiquitin-conjugating enzyme E2 7-like [K10575; EC 2.3.2.23]
129886552: ubiquitin-conjugating enzyme E2-23 kDa-like [K10576; EC 2.3.2.23]
129902656: ubiquitin-conjugating enzyme E2-23 kDa-like [K10576; EC 2.3.2.23]
129890073: ubiquitin-conjugating enzyme E2 5 [K10576; EC 2.3.2.23]
129877186: ubiquitin-conjugating enzyme E2-23 kDa-like [K10576; EC 2.3.2.23]
129888667: ubiquitin-conjugating enzyme E2 10 [K10577]
129904215: SUMO-conjugating enzyme SCE1-like [K10577]
129871969: SUMO-conjugating enzyme SCE1-like [K10577]
129880782: SUMO-conjugating enzyme SCE1-like isoform X1 [K10577]
129895471: SUMO-conjugating enzyme UBC9 [K10577]
129895512: SUMO-conjugating enzyme SCE1 [K10577]
129895935: LOW QUALITY PROTEIN: SUMO-conjugating enzyme SCE1-like [K10577]
129883615: ubiquitin-conjugating enzyme E2 32 [K10578; EC 2.3.2.23]
129901651: ubiquitin-conjugating enzyme E2 34-like [K04554; EC 2.3.2.23]
129895105: ubiquitin-conjugating enzyme E2 34-like [K04554; EC 2.3.2.23]
129899533: ubiquitin-conjugating enzyme E2 27 [K04649; EC 2.3.2.23]
129901289: NEDD8-conjugating enzyme Ubc12-like [K10579; EC 2.3.2.34]
129903122: NEDD8-conjugating enzyme Ubc12 isoform X1 [K10579; EC 2.3.2.34]
129881047: NEDD8-conjugating enzyme Ubc12-like [K10579; EC 2.3.2.34]
129872334: probable NEDD8-conjugating enzyme Ubc12-like [K10579; EC 2.3.2.34]
129876280: ubiquitin-conjugating enzyme E2 36 [K10580; EC 2.3.2.23]
129892367: ubiquitin-conjugating enzyme E2 35-like [K10580; EC 2.3.2.23]
129885305: probable ubiquitin-conjugating enzyme E2 23 isoform X1 [K10581; EC 2.3.2.24]
129877418: probable ubiquitin-conjugating enzyme E2 25 isoform X1 [K10581; EC 2.3.2.24]
129890810: putative ubiquitin-conjugating enzyme E2 38 [K10581; EC 2.3.2.24]
129891538: putative ubiquitin-conjugating enzyme E2 38 [K10581; EC 2.3.2.24]
129870854: uncharacterized protein LOC129870854 isoform X1 [K10581; EC 2.3.2.24]
129872106: probable ubiquitin-conjugating enzyme E2 24 [K10581; EC 2.3.2.24]
129877459: ubiquitin-conjugating enzyme E2 22 [K10583; EC 2.3.2.23]
129904187: ubiquitin-conjugating enzyme 15 isoform X1 [K10688; EC 2.3.2.23, 2.3.2.25]
129873883: probable ubiquitin-conjugating enzyme E2 18 [K10688; EC 2.3.2.23, 2.3.2.25]
129882071: E3 ubiquitin-protein ligase UPL7 [K10588; EC 2.3.2.26]
129887404: E3 ubiquitin-protein ligase UPL6 [K10589; EC 2.3.2.26]
129885320: E3 ubiquitin-protein ligase UPL3 [K10590; EC 2.3.2.26]
129876926: E3 ubiquitin-protein ligase UPL3-like [K10590; EC 2.3.2.26]
129904331: E3 ubiquitin-protein ligase UPL1-like [K10592; EC 2.3.2.26]
129893192: E3 ubiquitin-protein ligase UPL1-like [K10592; EC 2.3.2.26]
129874409: probable ubiquitin conjugation factor E4 [K10597; EC 2.3.2.27]
129900820: E3 ubiquitin-protein ligase CHIP-like [K09561; EC 2.3.2.27]
129873606: peptidyl-prolyl cis-trans isomerase CYP65 [K10598; EC 5.2.1.8]
129882786: pre-mRNA-processing factor 19 homolog 2-like isoform X1 [K10599; EC 2.3.2.27]
129883182: pre-mRNA-processing factor 19-like [K10599; EC 2.3.2.27]
129899168: E3 ubiquitin-protein ligase SINAT3-like [K04506; EC 2.3.2.27]
129886446: E3 ubiquitin-protein ligase SINAT5 [K04506; EC 2.3.2.27]
129887801: E3 ubiquitin-protein ligase SINAT2-like [K04506; EC 2.3.2.27]
129876903: E3 ubiquitin-protein ligase SINAT5-like [K04506; EC 2.3.2.27]
129876984: E3 ubiquitin-protein ligase SINAT2-like [K04506; EC 2.3.2.27]
129880731: E3 ubiquitin-protein ligase SINAT5-like [K04506; EC 2.3.2.27]
129872084: E3 ubiquitin-protein ligase DIS1-like isoform X1 [K04506; EC 2.3.2.27]
129895936: E3 ubiquitin-protein ligase SINAT5 isoform X1 [K04506; EC 2.3.2.27]
129895997: putative E3 ubiquitin-protein ligase SINA-like 6 [K04506; EC 2.3.2.27]
129884444: E3 ubiquitin-protein ligase SINAT2-like [K04506; EC 2.3.2.27]
129887049: WD repeat-containing protein RUP2 [K10143; EC 2.3.2.27]
129870065: E3 ubiquitin-protein ligase COP1 [K10143; EC 2.3.2.27]
129896266: E3 ubiquitin-protein ligase COP1-like isoform X1 [K10143; EC 2.3.2.27]
129899024: E3 ubiquitin-protein ligase MIEL1 [K10144; EC 2.3.2.27]
129887273: E3 ubiquitin-protein ligase MIEL1-like isoform X1 [K10144; EC 2.3.2.27]
129901281: E3 ubiquitin-protein ligase MIEL1-like [K10144; EC 2.3.2.27]
129889403: probable E3 ubiquitin-protein ligase RZFP34 [K10144; EC 2.3.2.27]
129882053: E3 ubiquitin-protein ligase RZFP34 isoform X1 [K10144; EC 2.3.2.27]
129888673: E4 SUMO-protein ligase PIAL2 isoform X1 [K04706; EC 2.3.2.-]
129899505: ERAD-associated E3 ubiquitin-protein ligase HRD1B-like isoform X1 [K10601; EC 2.3.2.27]
129894394: ERAD-associated E3 ubiquitin-protein ligase HRD1B-like isoform X1 [K10601; EC 2.3.2.27]
129896843: uncharacterized protein LOC129896843 isoform X1 [K10606; EC 2.3.2.27]
129899417: uncharacterized protein LOC129899417 [K03868; EC 2.3.2.32]
129871323: RING-box protein 1a [K03868; EC 2.3.2.32]
129898949: cullin-1-like [K03347]
129887279: cullin-1 [K03347]
129885307: SKP1-like protein 1B [K03094]
129886243: SKP1-like protein 11 [K03094]
129886261: SKP1-like protein 1 [K03094]
129886283: SKP1-like protein 11 [K03094]
129872674: SKP1-like protein 1B [K03094]
129876167: SKP1-like protein 1B [K03094]
129876168: SKP1-like protein 1B [K03094]
129902932: F-box protein SKP2A-like [K03875]
129901446: uncharacterized protein LOC129901446 [K03872]
129881141: ubiquitin isoform X1 [K03873]
129887546: cullin-3A-like [K03869]
129872818: cullin-3A-like [K03869]
129872159: cullin-4-like [K10609]
129875270: cullin-4-like [K10609]
129875185: DNA damage-binding protein 1 isoform X1 [K10610]
129882528: protein DAMAGED DNA-BINDING 2 [K10140]
129880672: WD repeat-containing protein ATCSA-1-like [K10570]
129887418: light-mediated development protein DET1 isoform X1 [K10571]
129900148: anaphase-promoting complex subunit 11 [K03358]
129888028: anaphase-promoting complex subunit 11-like [K03358]
129880165: anaphase-promoting complex subunit 2 isoform X1 [K03349]
129901333: cell division cycle 20.2, cofactor of APC complex-like [K03363]
129890336: cell division cycle 20.2, cofactor of APC complex-like [K03363]
129896480: cell division cycle 20.2, cofactor of APC complex-like isoform X1 [K03363]
129896582: cell division cycle 20.2, cofactor of APC complex-like [K03363]
129899351: protein FIZZY-RELATED 3 [K03364]
129889955: protein FIZZY-RELATED 2 [K03364]
129879867: protein FIZZY-RELATED 2-like [K03364]
129901690: anaphase-promoting complex subunit 1 [K03348]
129894326: cell division cycle protein 27 homolog B [K03350]
129872985: anaphase-promoting complex subunit 4 [K03351]
129889351: anaphase-promoting complex subunit 5 isoform X1 [K03352]
129871064: anaphase-promoting complex subunit 6 [K03353]
129887265: anaphase-promoting complex subunit 7 isoform X1 [K03354]
129893927: anaphase-promoting complex subunit 8 [K03355]
129874129: anaphase-promoting complex subunit 10 isoform X1 [K03357]
